NAD(+) biosynthesis in Xanthomarina spongicola

Class: Cofactor biosynthesis. Proteins placed by automatic annotation (unreviewed entries).

Sub-pathway: iminoaspartate from L-aspartate (oxidase route)
Step 1 of 1: L-aspartate oxidase (EC 1.4.3.16). Genes: LX78_00455 (A0A316DTK0)
  L-aspartate + O2 = iminosuccinate + H2O2 [RHEA:25876]

Sub-pathway: quinolinate from L-kynurenine
Step 1 of 3: kynurenine 3-monooxygenase (EC 1.14.13.9). Genes: kmo (LX78_01679, A0A316DNT9)
  L-kynurenine + NADPH + O2 + H(+) = 3-hydroxy-L-kynurenine + NADP(+) + H2O [RHEA:20545]
Step 2 of 3: kynureninase (EC 3.7.1.3). Genes: kynU (LX78_01680, A0A316DPW3)
  3-hydroxy-L-kynurenine + H2O = 3-hydroxyanthranilate + L-alanine + H(+) [RHEA:25143]
  L-kynurenine + H2O = anthranilate + L-alanine + H(+) [RHEA:16813]
Step 3 of 3: 3-hydroxyanthranilate 3,4-dioxygenase (EC 1.13.11.6). Genes: nbaC (LX78_01675, A0A316DM28)
  3-hydroxyanthranilate + O2 = (2Z,4Z)-2-amino-3-carboxymuconate 6-semialdehyde [RHEA:17953]

Sub-pathway: quinolinate from iminoaspartate
Step 1 of 1: quinolinate synthase (EC 2.5.1.72). Genes: nadA (LX78_00456, A0A316DVZ5)
  iminosuccinate + dihydroxyacetone phosphate = quinolinate + phosphate + 2 H2O + H(+) [RHEA:25888]

Sub-pathway: nicotinate D-ribonucleotide from quinolinate
Step 1 of 1: nicotinate-nucleotide diphosphorylase (carboxylating) (EC 2.4.2.19). Genes: LX78_02373 (A0A316DII1)
  nicotinate beta-D-ribonucleotide + CO2 + diphosphate = quinolinate + 5-phospho-alpha-D-ribose 1-diphosphate + 2 H(+) [RHEA:12733]

Sub-pathway: deamido-NAD(+) from nicotinate D-ribonucleotide
Step 1 of 1: nicotinate-nucleotide adenylyltransferase (EC 2.7.7.18). Genes: nadD (LX78_00164, A0A316DR11)
  nicotinate beta-D-ribonucleotide + ATP + H(+) = deamido-NAD(+) + diphosphate [RHEA:22860]

Sub-pathway: NAD(+) from deamido-NAD(+) (ammonia route)
Step 1 of 1: NAD(+) synthase (EC 6.3.1.5). Genes: nadE (LX78_01498, A0A316DLS7), LX78_00755 (A0A316DUE4)
  deamido-NAD(+) + NH4(+) + ATP = AMP + diphosphate + NAD(+) + H(+) [RHEA:21188]
